MapMan bin: Protein homeostasis > ubiquitin-proteasome system > ubiquitin-fold protein conjugation > ubiquitin conjugation (ubiquitylation)
Species: Malus domestica
Database: MapMan bin assignment (PLAZA 5.0)
Identifier: 19.2.2.1
Parent bin: Protein homeostasis > ubiquitin-proteasome system > ubiquitin-fold protein conjugation
Child terms with annotated genes: Protein homeostasis > ubiquitin-proteasome system > ubiquitin-fold protein conjugation > ubiquitin conjugation (ubiquitylation) > ubiquitin-fold protein (UBQ) (9); Protein homeostasis > ubiquitin-proteasome system > ubiquitin-fold protein conjugation > ubiquitin conjugation (ubiquitylation) > ubiquitin-activating E1 protein (UBA) (3); Protein homeostasis > ubiquitin-proteasome system > ubiquitin-fold protein conjugation > ubiquitin conjugation (ubiquitylation) > ubiquitin-conjugating E2 protein (UBC) (25); Protein homeostasis > ubiquitin-proteasome system > ubiquitin-fold protein conjugation > ubiquitin conjugation (ubiquitylation) > ubiquitin-ligase E3 activities (383); Protein homeostasis > ubiquitin-proteasome system > ubiquitin-fold protein conjugation > ubiquitin conjugation (ubiquitylation) > polyubiquitination (21); Protein homeostasis > ubiquitin-proteasome system > ubiquitin-fold protein conjugation > ubiquitin conjugation (ubiquitylation) > ubiquitin receptor regulatory protein (DA1) (9)

Protein homeostasis > ubiquitin-proteasome system > ubiquitin-fold protein conjugation > ubiquitin conjugation (ubiquitylation) > ubiquitin-fold protein (UBQ) (9):
- MD03G1211300
- MD04G1100900
- MD11G1226300
- MD12G1120700
- MD10G1314900
- MD11G1226200
- MD12G1120600
- MD03G1210400
- MD05G1341400

Protein homeostasis > ubiquitin-proteasome system > ubiquitin-fold protein conjugation > ubiquitin conjugation (ubiquitylation) > ubiquitin-activating E1 protein (UBA) (3):
- MD04G1163500
- MD11G1065700
- MD12G1177300

Protein homeostasis > ubiquitin-proteasome system > ubiquitin-fold protein conjugation > ubiquitin conjugation (ubiquitylation) > ubiquitin-conjugating E2 protein (UBC) (25):
- MD01G1065900
- MD02G1138000
- MD03G1241600
- MD06G1086900
- MD06G1134200
- MD06G1177800
- MD06G1189200
- MD07G1134700
- MD08G1024100
- MD09G1172300
- MD11G1260900
- MD12G1099900
- MD13G1077300
- MD13G1155700
- MD14G1093100
- MD14G1108100
- MD14G1150500
- MD14G1184400
- MD14G1196200
- MD15G1021700
- MD15G1251800
- MD16G1077400
- MD16G1155400
- MD17G1154600
- MD17G1231200

Protein homeostasis > ubiquitin-proteasome system > ubiquitin-fold protein conjugation > ubiquitin conjugation (ubiquitylation) > ubiquitin-ligase E3 activities (383):
MD00G1008100, MD00G1028500, MD00G1038800, MD00G1039300, MD00G1050100, MD00G1071800, MD00G1085900, MD00G1096000, MD00G1110500, MD00G1113800, MD00G1124400, MD00G1145000, MD00G1165600, MD00G1171600, MD00G1173700, MD00G1173800, MD01G1010900, MD01G1028600, MD01G1030500, MD01G1036600, MD01G1036900, MD01G1049700, MD01G1051600, MD01G1067800, MD01G1082000,
MD01G1085600, MD01G1136700, MD01G1155300, MD01G1167200, MD01G1198300, MD01G1218700, MD02G1016500, MD02G1027800, MD02G1058600, MD02G1058700, MD02G1089500, MD02G1103000, MD02G1103200, MD02G1103400, MD02G1103500, MD02G1103700, MD02G1113400, MD02G1123800, MD02G1145600, MD02G1155200, MD02G1180700, MD02G1218200, MD02G1223200, MD02G1229800, MD02G1239200,
MD02G1247900, MD02G1290000, MD02G1293000, MD02G1311700, MD02G1313100, MD02G1318800, MD03G1001600, MD03G1012000, MD03G1027100, MD03G1034800, MD03G1064500, MD03G1071600, MD03G1087100, MD03G1096100, MD03G1096300, MD03G1111900, MD03G1116400, MD03G1116800, MD03G1130800, MD03G1156000, MD03G1178200, MD03G1200700, MD03G1226000, MD03G1237000, MD03G1270200,
MD03G1272000, MD03G1296100, MD04G1007200, MD04G1044500, MD04G1064900, MD04G1099100, MD04G1099800, MD04G1100800, MD04G1104600, MD04G1125800, MD04G1126800, MD04G1131800, MD04G1151400, MD04G1174300, MD04G1178400, MD04G1199600, MD04G1208600, MD04G1235600, MD04G1248300, MD05G1020500, MD05G1071700, MD05G1072100, MD05G1075400, MD05G1083200, MD05G1083400,
MD05G1120900, MD05G1165100, MD05G1165400, MD05G1196000, MD05G1199400, MD05G1208500, MD05G1220500, MD05G1239600, MD05G1255400, MD05G1255900, MD05G1306100, MD05G1313600, MD05G1314700, MD05G1358400, MD06G1005400, MD06G1007200, MD06G1032100, MD06G1035800, MD06G1036300, MD06G1037600, MD06G1088300, MD06G1109400, MD06G1111300, MD06G1127400, MD06G1157700,
MD06G1162400, MD06G1177100, MD06G1180900, MD06G1182900, MD06G1193400, MD06G1220700, MD06G1232800, MD06G1239200, MD07G1002400, MD07G1009300, MD07G1010800, MD07G1034100, MD07G1037000, MD07G1068500, MD07G1077600, MD07G1083300, MD07G1091500, MD07G1098900, MD07G1126700, MD07G1126800, MD07G1128400, MD07G1133100, MD07G1148900, MD07G1150400, MD07G1154800,
MD07G1170400, MD07G1201700, MD07G1233300, MD07G1254100, MD07G1266000, MD07G1288600, MD07G1290600, MD07G1295700, MD08G1011000, MD08G1036700, MD08G1037700, MD08G1038100, MD08G1079800, MD08G1097400, MD08G1100900, MD08G1111000, MD08G1119900, MD08G1128400, MD08G1190400, MD08G1190600, MD08G1203000, MD08G1205100, MD09G1021400, MD09G1036200, MD09G1039200,
MD09G1041200, MD09G1051400, MD09G1061100, MD09G1135100, MD09G1172100, MD09G1182600, MD09G1182700, MD09G1182800, MD09G1209600, MD09G1215300, MD09G1230900, MD09G1231100, MD09G1231400, MD09G1240700, MD09G1244500, MD09G1248700, MD09G1259600, MD09G1260200, MD10G1021400, MD10G1082400, MD10G1082500, MD10G1083500, MD10G1085100, MD10G1095300, MD10G1106400,
MD10G1154400, MD10G1154600, MD10G1168300, MD10G1183200, MD10G1185600, MD10G1187400, MD10G1195000, MD10G1202900, MD10G1217900, MD10G1235500, MD10G1236000, MD10G1274600, MD10G1285100, MD10G1296100, MD10G1332500, MD11G1001300, MD11G1014900, MD11G1031000, MD11G1036700, MD11G1068600, MD11G1072100, MD11G1075300, MD11G1096200, MD11G1110600, MD11G1111000,
MD11G1114600, MD11G1125600, MD11G1125700, MD11G1125800, MD11G1126100, MD11G1134600, MD11G1134800, MD11G1152600, MD11G1173500, MD11G1173600, MD11G1198000, MD11G1217700, MD11G1245000, MD11G1252000, MD11G1257600, MD11G1291000, MD11G1291200, MD11G1292600, MD11G1307700, MD11G1315500, MD12G1040800, MD12G1040900, MD12G1055100, MD12G1055900, MD12G1078200,
MD12G1078800, MD12G1101300, MD12G1103100, MD12G1119700, MD12G1119900, MD12G1120500, MD12G1124500, MD12G1144900, MD12G1165500, MD12G1185600, MD12G1187900, MD12G1193900, MD12G1212400, MD12G1222600, MD12G1253300, MD12G1262400, MD13G1017300, MD13G1020200, MD13G1028300, MD13G1055000, MD13G1065500, MD13G1071200, MD13G1072100, MD13G1089200, MD13G1090900,
MD13G1104400, MD13G1107900, MD13G1108100, MD13G1108200, MD13G1133000, MD13G1133300, MD13G1148100, MD13G1165000, MD13G1167400, MD13G1175100, MD13G1177600, MD13G1183800, MD13G1198500, MD13G1203200, MD13G1212600, MD13G1214800, MD13G1236900, MD13G1260900, MD13G1275700, MD14G1024200, MD14G1039900, MD14G1040300, MD14G1041600, MD14G1054300, MD14G1055900,
MD14G1095600, MD14G1097100, MD14G1109400, MD14G1130400, MD14G1132500, MD14G1142700, MD14G1164300, MD14G1168200, MD14G1183300, MD14G1184200, MD14G1186000, MD14G1188800, MD14G1200500, MD14G1203800, MD14G1230200, MD14G1239800, MD14G1245300, MD15G1007400, MD15G1011000, MD15G1066700, MD15G1079700, MD15G1107900, MD15G1115700, MD15G1141500, MD15G1161000,
MD15G1169400, MD15G1192900, MD15G1193000, MD15G1214000, MD15G1224100, MD15G1224200, MD15G1228600, MD15G1237800, MD15G1259700, MD15G1291600, MD15G1316800, MD15G1317400, MD15G1318100, MD15G1344800, MD15G1377700, MD15G1377900, MD15G1388600, MD15G1388900, MD15G1389000, MD16G1015400, MD16G1018400, MD16G1029300, MD16G1031200, MD16G1064000, MD16G1071900,
MD16G1072700, MD16G1089400, MD16G1091300, MD16G1104500, MD16G1107800, MD16G1108200, MD16G1116600, MD16G1148200, MD16G1164700, MD16G1167800, MD16G1176800, MD16G1179600, MD16G1184200, MD16G1204600, MD16G1216300, MD16G1219900, MD16G1262900, MD16G1263000, MD16G1282700, MD17G1021400, MD17G1037800, MD17G1040200, MD17G1041600, MD17G1056500, MD17G1124100,
MD17G1154800, MD17G1198000, MD17G1218900, MD17G1233600, MD17G1236500, MD17G1241200, MD17G1262600, MD17G1282000

Protein homeostasis > ubiquitin-proteasome system > ubiquitin-fold protein conjugation > ubiquitin conjugation (ubiquitylation) > polyubiquitination (21):
- MD16G1282700
- MD07G1195500
- MD10G1217900
- MD03G1151600
- MD14G1168200
- MD11G1144800
- MD14G1035400
- MD14G1024200
- MD16G1020200
- MD16G1104500
- MD13G1029400
- MD00G1137800
- MD01G1125800
- MD12G1034000
- MD09G1021400
- MD11G1170800
- MD05G1239600
- MD02G1182900
- MD17G1021400
- MD06G1162400
- MD13G1104400

Protein homeostasis > ubiquitin-proteasome system > ubiquitin-fold protein conjugation > ubiquitin conjugation (ubiquitylation) > ubiquitin receptor regulatory protein (DA1) (9):
MD00G1039600, MD01G1141300, MD02G1156700, MD07G1205300, MD07G1205400, MD08G1037200, MD10G1020400, MD14G1198500, MD15G1271000
